Lactobacillus delbrueckii subsp. bulgaricus KLDS1.0207
======================================================

Carbohydrate-active enzymes of this genome, by CAZy family (locus or protein name [GenBank protein]).
Taxonomy ID: 1585
Lineage: cellular organisms; Bacteria; Bacillati; Bacillota; Bacilli; Lactobacillales; Lactobacillaceae; Lactobacillus; Lactobacillus delbrueckii
Glycoside Hydrolases (GH) in 11 proteins; GlycosylTransferases (GT) in 27 proteins; Carbohydrate Esterases (CE) in 1 proteins; Carbohydrate-Binding Modules (CBM) in 3 proteins

GH2
  D4Z81_09625 [AYC67386.1]
GH13
  D4Z81_07020 (fragment) [AYC67486.1]
  D4Z81_07015 (fragment) [AYC66980.1]
GH25
  D4Z81_04860 [AYC66674.1]
  D4Z81_01795 [AYC66177.1]
  D4Z81_02685 [AYC66328.1]
GH31+CBM32
  D4Z81_04190 [AYC66573.1]
GH73
  D4Z81_04050 [AYC66548.1]
  D4Z81_03020 [AYC66384.1]
GHnc
  D4Z81_00555 [AYC65981.1]
  D4Z81_01845 [AYC67439.1]
GT1
  D4Z81_05970 (fragment) [AYC66856.1]
  D4Z81_05975 (fragment) [AYC66857.1]
GT2
  D4Z81_07510 [AYC67048.1]
  D4Z81_04265 [AYC66584.1]
  D4Z81_04725 [AYC66657.1]
  D4Z81_06220 [AYC66889.1]
GT4
  D4Z81_06025 [AYC66864.1]
  D4Z81_06225 [AYC66890.1]
  D4Z81_06710 [AYC66941.1]
  D4Z81_05995 [AYC66861.1]
  D4Z81_06715 [AYC66942.1]
  D4Z81_03070 [AYC66391.1]
GT8
  D4Z81_07225 [AYC67009.1]
  D4Z81_04470 [AYC66622.1]
GT14
  D4Z81_06020 [AYC66863.1]
GT26
  D4Z81_03075 [AYC66392.1]
GT28
  D4Z81_01510 (MurG) [AYC66123.1]
GT32
  D4Z81_03065 [AYC66390.1]
GT51
  D4Z81_00365 [AYC65952.1]
  D4Z81_08045 [AYC67130.1]
GT111
  D4Z81_06210 [AYC66887.1]
  D4Z81_05980 [AYC66858.1]
GT113
  D4Z81_06230 (fragment) [AYC67478.1]
GT119
  D4Z81_01395 [AYC66101.1]
  D4Z81_01635 [AYC66148.1]
GT125
  D4Z81_05985 [AYC66859.1]
GT127
  D4Z81_06250 [AYC66894.1]
CE9
  D4Z81_04185 (NagA) [AYC66572.1]
CBM50
  D4Z81_01035 [AYC66041.1]
CBM50+CBM50
  D4Z81_04325 [AYC66596.1]